Protein translocation > nucleus > nucleocytoplasmic transport > cargo receptor activities > export karyopherin (XPO7)
Tripterygium wilfordii, MapMan bin assignment (PLAZA 5.0)

Identifier: 23.5.1.2.14
Parent bin: Protein translocation > nucleus > nucleocytoplasmic transport > cargo receptor activities

Genes assigned to this bin (2):
- TWI53G2015
- TWI63G1019
